CoA synthesis in Campylobacter gracilis RM3268
Subsystem of AGORA2 Campylobacter gracilis RM3268, a genome-scale metabolic model of Campylobacter gracilis RM3268, version 2.01. It holds 12 reactions and 10 genes.

- apoprotein + Coenzyme A => acyl carrier protein + proton + adenosine 3,5-bismonophosphate(4-) in the cytosol. acyl-carrier protein synthase (EC 2.7.8.7), encoded by g.2260.peg.922.
- ATP + pantetheine <=> ADP + proton + Pantetheine 4-phosphate in the cytosol. ATP:Pantothenate 4-Phosphotransferase (EC 2.7.1.33), encoded by 553220.3.1318_9.peg.
- ATP + proton + Pantetheine 4-phosphate => Dephospho-CoA + Diphosphate in the cytosol. Phosphopantetheine Adenylyltransferase (Ec 2.7.7.3), encoded by 553220.3.920_15.peg.
- ATP + Dephospho-CoA => ADP + Coenzyme A + proton in the cytosol. Dephospho Coenzyme A Kinase (EC 2.7.1.24), encoded by 553220.3.58_12.peg.
- 2-Dehydropantoate <=> 3-methyl-2-oxobutanoate + formaldehyde in the cytosol. 2 dehydropantoate formaldehyde lyase 3 methyl 2 oxobutanoate forming, encoded by g.2260.peg.1067.
- 3-methyl-2-oxobutanoate + Water + 5,10-Methylenetetrahydrofolate => 2-Dehydropantoate + 5,6,7,8-Tetrahydrofolate in the cytosol. 3-methyl-2-oxobutanoate hydroxymethyltransferase (EC 2.1.2.11), encoded by 553220.3.183.peg.
- 2-Dehydropantoate + proton + Nicotinamide adenine dinucleotide phosphate - reduced <=> Nicotinamide adenine dinucleotide phosphate + (R)-Pantoate in the cytosol. 2 dehydropantoate 2 reductase (EC 1.1.1.169), encoded by g.2260.peg.233.
- beta-alanine + ATP + (R)-Pantoate => AMP + proton + (R)-Pantothenate + Diphosphate in the cytosol. pantothenate synthase (EC 6.3.2.1), encoded by 553220.3.614.peg.
- ATP + (R)-Pantothenate => D-4-Phosphopantothenate + ADP + proton in the cytosol. Pantothenate Kinase (EC 2.7.1.33), encoded by 553220.3.1318_9.peg.
- D-4-Phosphopantothenate + ATP + L-cysteine => N-((R)-4-Phosphopantothenoyl)-L-cysteine + AMP + proton + Diphosphate in the cytosol. Phosphopantothenate-Cysteine Ligase (EC 6.3.2.-, 6.3.2.5), encoded by 553220.3.peg.2588.
- N-((R)-4-Phosphopantothenoyl)-L-cysteine + proton => Carbon dioxide + Pantetheine 4-phosphate in the cytosol. Phosphopantothenoylcysteine Decarboxylase (EC 4.1.1.36), encoded by 553220.3.2588.peg.
- D-4-Phosphopantothenate + CTP + L-cysteine => N-((R)-4-Phosphopantothenoyl)-L-cysteine + CMP + proton + Diphosphate in the cytosol. (R)-4-Phosphopantothenate:L-Cysteine Ligase Ec:6.3.2.5, encoded by 553220.3.2588.peg.